Arginine biosynthesis in Archangium gephyra DSM 2261

Genome GCF_001027285.1 (Myxococcota); 11 of 12 orthologous groups present.

- ArgA, N-acetylglutamate synthase (COG1246; EC 2.3.1.1): AA314_RS21495 (WP_082175865.1, 163 aa), AA314_RS37555 (WP_245682705.1, 155 aa)
  L-glutamate + acetyl-CoA = N-acetyl-L-glutamate + CoA + H(+)
- ArgJ, Glutamate N-acetyltransferase (ornithine transacetylase) (COG1364; EC 2.3.1.1;EC 2.3.1.35): AA314_RS14445 (WP_245682468.1, 410 aa), AA314_RS28795 (WP_047858120.1, 692 aa)
  L-glutamate + acetyl-CoA = N-acetyl-L-glutamate + CoA + H(+); N(2)-acetyl-L-ornithine + L-glutamate = N-acetyl-L-glutamate + L-ornithine
- ArgB, N-acetylglutamate kinase (COG0548; EC 2.7.2.8): AA314_RS28795 (WP_047858120.1, 692 aa), AA314_RS44045 (WP_047863090.1, 282 aa), AA314_RS53365 (WP_245682774.1, 176 aa)
  N-acetyl-L-glutamate + ATP = N-acetyl-L-glutamyl 5-phosphate + ADP
- ArgC, N-acetyl-gamma-glutamylphosphate reductase (COG0002; EC 1.2.1.38): AA314_RS28790 (WP_047858119.1, 353 aa), AA314_RS44050 (WP_047863091.1, 354 aa)
  N-acetyl-L-glutamate 5-semialdehyde + phosphate + NADP(+) = N-acetyl-L-glutamyl 5-phosphate + NADPH + H(+)
- ArgD, Acetylornithine aminotransferase (COG4992; EC 2.6.1.11;EC 2.6.1.17): AA314_RS32525 (WP_116119883.1, 390 aa), AA314_RS41355 (WP_047860020.1, 465 aa)
  N(2)-acetyl-L-ornithine + 2-oxoglutarate = N-acetyl-L-glutamate 5-semialdehyde + L-glutamate; N-succinyl-(2S,6S)-2,6-diaminopimelate + 2-oxoglutarate = (S)-2-succinylamino-6-oxoheptanedioate + L-glutamate
- ArgE, Acetylornithine deacetylase (COG0624; EC 3.5.1.16): AA314_RS05175 (WP_047854538.1, 431 aa), AA314_RS08980 (WP_047855103.1, 387 aa), AA314_RS10175 (WP_047855294.1, 386 aa), AA314_RS13355 (WP_047855784.1, 469 aa), AA314_RS13735 (WP_047855841.1, 481 aa), AA314_RS19690 (WP_053066555.1, 469 aa), AA314_RS42455 (WP_047860188.1, 461 aa), AA314_RS46395 (WP_047860797.1, 358 aa), AA314_RS48015 (WP_053067321.1, 540 aa)
  N(2)-acetyl-L-ornithine + H2O = L-ornithine + acetate
- CarA, Carbamoylphosphate synthase small subunit (COG0505; EC 6.3.5.5): AA314_RS24530 (WP_047857458.1, 372 aa)
  hydrogencarbonate + L-glutamine + 2 ATP + H2O = carbamoyl phosphate + L-glutamate + 2 ADP + phosphate + 2 H(+)
- CarB, Carbamoylphosphate synthase large subunit (COG0458; EC 6.3.5.5): AA314_RS28835 (WP_047858126.1, 1075 aa)
  hydrogencarbonate + L-glutamine + 2 ATP + H2O = carbamoyl phosphate + L-glutamate + 2 ADP + phosphate + 2 H(+)
- ArgF, Ornithine carbamoyltransferase (COG0078; EC 2.1.3.3): AA314_RS28810 (WP_047858122.1, 301 aa)
  carbamoyl phosphate + L-ornithine = L-citrulline + phosphate + H(+)
- ArgG, Argininosuccinate synthase (COG0137; EC 6.3.4.5): AA314_RS22715 (WP_047857186.1, 450 aa)
  L-citrulline + L-aspartate + ATP = 2-(N(omega)-L-arginino)succinate + AMP + diphosphate + H(+)
- ArgH, Argininosuccinate lyase (COG0165; EC 4.3.2.1): AA314_RS28805 (WP_053066774.1, 481 aa)
  2-(N(omega)-L-arginino)succinate = fumarate + L-arginine
Not found in this genome: ArgD (COG0160)
